A KEGG organism pathway
Organism: Pseudomonas parafulva (Prokaryotes > Bacteria > other Gammaproteobacteria > Pseudomonas)
Derived from the reference map by orthology, which does not show that the pathway is active here.

Reaction sequence 1
1. Hydroxyproline <=> cis-4-Hydroxy-D-proline (R03296, EC 5.1.1.8). Catalysed by 4-hydroxyproline epimerase: NJ69_17255.
2. cis-4-Hydroxy-D-proline => 1-Pyrroline-4-hydroxy-2-carboxylate. cis-4-Hydroxy-D-proline + Acceptor <=> 1-Pyrroline-4-hydroxy-2-carboxylate + Reduced acceptor (R11428, EC 1.5.99.-). Catalysed by D-hydroxyproline dehydrogenase: NJ69_17240.
3. 1-Pyrroline-4-hydroxy-2-carboxylate => 2,5-Dioxopentanoate. 1-Pyrroline-4-hydroxy-2-carboxylate + H2O <=> 2,5-Dioxopentanoate + Ammonia (R02280, EC 3.5.4.22). Catalysed by 1-pyrroline-4-hydroxy-2-carboxylate deaminase: NJ69_17250.
4. 2,5-Dioxopentanoate => 2-Oxoglutarate. 2,5-Dioxopentanoate + NADP+ + H2O <=> 2-Oxoglutarate + NADPH + H+ (R00264, EC 1.2.1.26). Catalysed by 2,5-dioxopentanoate dehydrogenase: NJ69_07320, NJ69_17245.

Further reactions
- L-Alanine <=> D-Alanine (R00401, EC 5.1.1.1). Catalysed by alanine racemase: alr (NJ69_18305).
- D-Alanine => D-Alanyl-D-alanine. ATP + 2 D-Alanine <=> ADP + Orthophosphate + D-Alanyl-D-alanine (R01150, EC 6.3.2.4). Catalysed by D-alanine-D-alanine ligase: NJ69_13580.
- D-Glutamine => D-Glutamate. D-Glutamine + H2O <=> D-Glutamate + Ammonia (R01579, EC 3.5.1.2, 3.5.1.38). Catalysed by glutaminase: NJ69_05410; glutamin-(asparagin-)ase: NJ69_05435.
- D-Glutamate => UDP-N-acetylmuramoyl-L-alanyl-D-glutamate. ATP + UDP-N-acetylmuramoyl-L-alanine + D-Glutamate <=> ADP + Orthophosphate + UDP-N-acetylmuramoyl-L-alanyl-D-glutamate (R02783, EC 6.3.2.9). Catalysed by UDP-N-acetylmuramoylalanine--D-glutamate ligase: murD (NJ69_13600).
- L-Glutamate <=> D-Glutamate (R00260, EC 5.1.1.3). Catalysed by glutamate racemase: NJ69_14525.
- D-Phenylalanine => Phenylpyruvate. D-Phenylalanine + H2O + Quinone <=> Phenylpyruvate + Ammonia + Hydroquinone (R01374, EC 1.4.5.1). Catalysed by D-amino-acid dehydrogenase: NJ69_06925, NJ69_18310.
- LL-2,6-Diaminoheptanedioate <=> meso-2,6-Diaminoheptanedioate (R02735, EC 5.1.1.7). Catalysed by diaminopimelate epimerase: NJ69_17650.
- meso-2,6-Diaminoheptanedioate => L-Lysine. meso-2,6-Diaminoheptanedioate <=> L-Lysine + CO2 (R00451, EC 4.1.1.20). Catalysed by diaminopimelate decarboxylase: NJ69_17645.

The pathway described above: D-Amino acid metabolism - Pseudomonas parafulva
KEGG pathway ppv00470
Class: Metabolism > Metabolism of other amino acids

Modules complete in this genome
- Hydroxyproline degradation, trans-4-hydroxy-L-proline => 2-oxoglutarate (M00948)
